Organism: Davidia involucrata
Source: MapMan bin assignment (PLAZA 5.0)

Polymerase alpha complex (5):
Dinv14796, Dinv38840, Dinv11687, Dinv26836, Dinv29999

Polymerase delta complex (4):
Dinv17239, Dinv18382, Dinv24072, Dinv34360

Polymerase epsilon complex (1):
Dinv02367

Platform (9):
Dinv14480, Dinv18862, Dinv21727, Dinv21728, Dinv25044, Dinv27272, Dinv27288, Dinv34434, Dinv37676

Binding RPA complex (10):
Dinv21197, Dinv10926, Dinv09620, Dinv41242, Dinv22867, Dinv28015, Dinv43383, Dinv42372, Dinv17419, Dinv42718

MapMan bin: Cell cycle organisation > DNA replication > elongation
Identifier: 13.2.3
Parent bin: Cell cycle organisation > DNA replication
Child terms with annotated genes: Cell cycle organisation > DNA replication > elongation > DNA polymerase alpha complex (5); Cell cycle organisation > DNA replication > elongation > DNA polymerase delta complex (4); Cell cycle organisation > DNA replication > elongation > DNA polymerase epsilon complex (1); Cell cycle organisation > DNA replication > elongation > DNA-tracking platform (9); Cell cycle organisation > DNA replication > elongation > single-stranded-DNA binding RPA complex (10)
